# Galactose metabolism - Vibrio spartinae
KEGG pathway vsr00052
Organism: Vibrio spartinae (Prokaryotes > Bacteria > other Gammaproteobacteria > Vibrio)
Projected from a reference pathway through KEGG orthologs, so not all of it need apply to this organism.
Class: Metabolism > Carbohydrate metabolism

Galactose degradation, Leloir pathway, galactose => alpha-D-glucose-1P (module M00632, complete in this genome):
(1) D-Galactose <=> alpha-D-Galactose (R10619, EC 5.1.3.3). Catalysed by aldose 1-epimerase: mro (Vspart_03223), galM (Vspart_04198).
(2) alpha-D-Galactose => alpha-D-Galactose 1-phosphate. ATP + alpha-D-Galactose <=> ADP + alpha-D-Galactose 1-phosphate (R01092, EC 2.7.1.6). Catalysed by galactokinase: galK_1 (Vspart_01780), galK_2 (Vspart_04199).
(3) alpha-D-Galactose 1-phosphate + UDP-glucose <=> UDP-alpha-D-galactose + D-Glucose 1-phosphate. UDP-glucose + alpha-D-Galactose 1-phosphate <=> D-Glucose 1-phosphate + UDP-alpha-D-galactose (R00955, EC 2.7.7.12). Catalysed by UDPglucose--hexose-1-phosphate uridylyltransferase: galT_1 (Vspart_01781), galT_2 (Vspart_04200).
(4) UDP-alpha-D-galactose <=> UDP-glucose. UDP-glucose <=> UDP-alpha-D-galactose (R00291, EC 5.1.3.2). Catalysed by UDP-glucose 4-epimerase: galE_1 (Vspart_01782), galE_2 (Vspart_03853).

Further reactions:
- D-Tagatose 6-phosphate <=> D-Tagatose 1,6-bisphosphate. D-Tagatose 6-phosphate + ATP <=> D-Tagatose 1,6-bisphosphate + ADP (R03236, EC 2.7.1.11). Catalysed by 6-phosphofructokinase 1: pfkA_1 (Vspart_00251), pfkA_2 (Vspart_00866).
- D-Tagatose 6-phosphate <=> D-Tagatose 1,6-bisphosphate. CTP + D-Tagatose 6-phosphate <=> CDP + D-Tagatose 1,6-bisphosphate (R03237, EC 2.7.1.11). Catalysed by 6-phosphofructokinase 1: pfkA_1, pfkA_2.
- D-Tagatose 6-phosphate <=> D-Tagatose 1,6-bisphosphate. UTP + D-Tagatose 6-phosphate <=> UDP + D-Tagatose 1,6-bisphosphate (R03238, EC 2.7.1.11). Catalysed by 6-phosphofructokinase 1: pfkA_1, pfkA_2.
- D-Tagatose 6-phosphate <=> D-Tagatose 1,6-bisphosphate. ITP + D-Tagatose 6-phosphate <=> IDP + D-Tagatose 1,6-bisphosphate (R03239, EC 2.7.1.11). Catalysed by 6-phosphofructokinase 1: pfkA_1, pfkA_2.
- D-Galactose <=> D-Tagatose (R13545, EC 5.3.1.4). Catalysed by L-arabinose isomerase: araA (Vspart_03301).
- Lactose => alpha-D-Glucose + D-Galactose. Lactose + H2O <=> alpha-D-Glucose + D-Galactose (R01678, EC 3.2.1.23). Catalysed by beta-galactosidase: lacZ (Vspart_04359).
- alpha-D-Glucose <=> alpha-D-Glucose 6-phosphate. ATP + alpha-D-Glucose <=> ADP + alpha-D-Glucose 6-phosphate (R01786, EC 2.7.1.2). Catalysed by glucokinase: glk (Vspart_01920).
- Galactan => D-Galactose. Galactan + H2O <=> D-Galactose + Galactan (R01105, EC 3.2.1.23). Catalysed by beta-galactosidase: lacZ; beta-galactosidase: bglY (Vspart_01785).
- alpha-D-Galactosyl-(1->3)-1D-myo-inositol <=> D-Galactose + myo-Inositol. alpha-D-Galactosyl-(1->3)-1D-myo-inositol + H2O <=> myo-Inositol + D-Galactose (R01194, EC 3.2.1.22). Catalysed by alpha-galactosidase: rafA (Vspart_03967).
- Raffinose => Sucrose. Raffinose + H2O <=> D-Galactose + Sucrose (R01103, EC 3.2.1.22). Catalysed by alpha-galactosidase: rafA.
- Sucrose => D-Glucose + D-Fructose. Sucrose + H2O <=> D-Fructose + D-Glucose (R00801, EC 3.2.1.20, 3.2.1.26). Catalysed by alpha-glucosidase: yicI_1 (Vspart_02930); beta-fructofuranosidase: scrB (Vspart_02132).
- Raffinose => Melibiose. Raffinose + H2O <=> Melibiose + D-Fructose (R02410, EC 3.2.1.26). Catalysed by beta-fructofuranosidase: scrB.
- Melibiose => D-Galactose + D-Glucose. Melibiose + H2O <=> D-Galactose + D-Glucose (R01101, EC 3.2.1.22). Catalysed by alpha-galactosidase: rafA.
- Stachyose => D-Galactose + Raffinose. Stachyose + H2O <=> Raffinose + D-Galactose (R03634, EC 3.2.1.22). Catalysed by alpha-galactosidase: rafA.
- Stachyose => D-Gal alpha 1->6D-Gal alpha 1->6D-Glucose. Stachyose + H2O <=> D-Gal alpha 1->6D-Gal alpha 1->6D-Glucose + D-Fructose (R03635, EC 3.2.1.26). Catalysed by beta-fructofuranosidase: scrB.
- D-Gal alpha 1->6D-Gal alpha 1->6D-Glucose => Melibiose + D-Galactose. D-Gal alpha 1->6D-Gal alpha 1->6D-Glucose + H2O <=> D-Galactose + Melibiose (R05549, EC 3.2.1.22). Catalysed by alpha-galactosidase: rafA.
- D-Glucose 1-phosphate <=> UDP-glucose. UTP + D-Glucose 1-phosphate <=> Diphosphate + UDP-glucose (R00289, EC 2.7.7.9). Catalysed by UTP--glucose-1-phosphate uridylyltransferase: gtaB (Vspart_02990).
- D-Glucose 1-phosphate <=> alpha-D-Glucose 6-phosphate (R00959, EC 5.4.2.2). Catalysed by phosphoglucomutase: pgm (Vspart_02358).
- 3-beta-D-Galactosyl-sn-glycerol <=> Glycerol + D-Galactose. 3-beta-D-Galactosyl-sn-glycerol + H2O <=> D-Galactose + Glycerol (R01104, EC 3.2.1.22). Catalysed by alpha-galactosidase: rafA.
- Epimelibiose <=> D-Mannose + D-Galactose. Epimelibiose + H2O <=> D-Mannose + D-Galactose (R01329, EC 3.2.1.22). Catalysed by alpha-galactosidase: rafA.
- Melibiitol <=> D-Sorbitol + D-Galactose. Melibiitol + H2O <=> D-Sorbitol + D-Galactose (R02926, EC 3.2.1.22). Catalysed by alpha-galactosidase: rafA.

Modules complete in this genome:
- Galactose degradation, Leloir pathway, galactose => alpha-D-glucose-1P (M00632)
- UDP-Gal biosynthesis, Gal => UDP-Gal (M00554)
